One subsystem of EMBL GEMs Dyadobacter crusticola DSM 16708, a genome-scale metabolic model of Dyadobacter crusticola DSM 16708: 45 reactions and 29 genes.
The model file names no subsystems; reactions are grouped by the subsystem or pathway that their identifiers have in BiGG, VMH, KEGG or MetaCyc, so a group may be only a fragment of its pathway.

reaction | equation | compartment | EC | gene rule | PMID
Acetoacetate transport via proton symport | Acetoacetate [extracellular space] + H+ [extracellular space] ⇌ Acetoacetate [cytosol] + H+ [cytosol] | several | - | - | -
Acetaldehyde reversible transport | Acetaldehyde [extracellular space] ⇌ Acetaldehyde [cytosol] | several | - | none (spontaneous) | -
N-acetylneuraminate proton symport | N-Acetylneuraminate [extracellular space] + H+ [extracellular space] → N-Acetylneuraminate [cytosol] + H+ [cytosol] | several | - | WP_031526191.1 | -
2 oxoglutarate reversible transport via symport | 2-Oxoglutarate [extracellular space] + H+ [extracellular space] ⇌ 2-Oxoglutarate [cytosol] + H+ [cytosol] | several | - | WP_031526609.1 | -
L alanine reversible transport via proton symport | L-Alanine [extracellular space] + H+ [extracellular space] ⇌ L-Alanine [cytosol] + H+ [cytosol] | several | - | WP_031527413.1 | -
L arganine reversible transport via proton symport | L-Arginine [extracellular space] + H+ [extracellular space] → L-Arginine [cytosol] + H+ [cytosol] | several | - | WP_031528426.1 | -
Aspartate transport via proton symport (2 H) | L-Aspartate [extracellular space] + 2 H+ [extracellular space] → L-Aspartate [cytosol] + 2 H+ [cytosol] | several | - | WP_031525746.1 | -
Benzoate transport (diffusion) | Benzoate [extracellular space] ⇌ Benzoate [cytosol] | several | - | none (spontaneous) | -
Choline transport via proton symport | Choline [extracellular space] + H+ [extracellular space] ⇌ Choline [cytosol] + H+ [cytosol] | several | - | WP_031530258.1 | -
CO2 transporter via diffusion | CO2 [extracellular space] ⇌ CO2 [cytosol] | several | - | none (spontaneous) | -
Deoxyadenosine transport in via proton symport | Deoxyadenosine [extracellular space] + H+ [extracellular space] → Deoxyadenosine [cytosol] + H+ [cytosol] | several | - | WP_031529402.1 | -
Deoxycytidine transport in via proton symport | Deoxycytidine [extracellular space] + H+ [extracellular space] → Deoxycytidine [cytosol] + H+ [cytosol] | several | - | WP_031529402.1 | -
Deoxyribose transport via ABC system | ATP [cytosol] + H2O [cytosol] + Deoxyribose [extracellular space] → ADP [cytosol] + H+ [cytosol] + Phosphate [cytosol] + Deoxyribose [cytosol] | several | - | - | -
Deoxyuridine transport in via proton symport | Deoxyuridine [extracellular space] + H+ [extracellular space] → Deoxyuridine [cytosol] + H+ [cytosol] | several | - | WP_031529402.1 | -
Ethanolamine transport via diffusion  extracellular | Ethanolamine [extracellular space] ⇌ Ethanolamine [cytosol] | several | - | - | -
L-fucose transport via proton symport | L-Fucose [extracellular space] + H+ [extracellular space] ⇌ L-Fucose [cytosol] + H+ [cytosol] | several | - | WP_031529160.1 | -
Fumarate transport via proton symport (2 H) | Fumarate [extracellular space] + 2 H+ [extracellular space] → Fumarate [cytosol] + 2 H+ [cytosol] | several | - | WP_031525746.1 | -
D-glucose transport in via proton symport | D-Glucose [extracellular space] + H+ [extracellular space] → D-Glucose [cytosol] + H+ [cytosol] | several | - | WP_031527050.1 | -
Glyceraldehyde facilitated diffusion | D-Glyceraldehyde [extracellular space] ⇌ D-Glyceraldehyde [cytosol] | several | - | WP_031528512.1 | -
Glycerol transport via channel | Glycerol [cytosol] ⇌ Glycerol [extracellular space] | several | - | WP_031528512.1 | -
Glutathione transport | Reduced glutathione [extracellular space] → Reduced glutathione [cytosol] | several | - | - | -
H2O transport via diffusion | H2O [extracellular space] ⇌ H2O [cytosol] | several | - | WP_031530541.1 (can also be spontaneous) | -
H2St | Hydrogen sulfide [extracellular space] ⇌ Hydrogen sulfide [cytosol] | several | - | none (spontaneous) | -
L-idonate transport via proton symport, reversible | H+ [extracellular space] + L-Idonate [extracellular space] ⇌ H+ [cytosol] + L-Idonate [cytosol] | several | 3.6.3 | WP_031527872.1 | -
Potassium reversible transport  via proton symport | H+ [extracellular space] + Potassium [extracellular space] → H+ [cytosol] + Potassium [cytosol] | several | - | WP_031526709.1 or WP_031527416.1 | -
Lactose transport via proton symport | H+ [extracellular space] + Lactose [extracellular space] ⇌ H+ [cytosol] + Lactose [cytosol] | several | - | - | -
L lactate reversible transport via proton symport | H+ [extracellular space] + L-Lactate [extracellular space] ⇌ H+ [cytosol] + L-Lactate [cytosol] | several | - | WP_031530555.1 | -
Malate transport via proton symport (2 H) | 2 H+ [extracellular space] + L-Malate [extracellular space] → 2 H+ [cytosol] + L-Malate [cytosol] | several | - | WP_031525746.1 | -
Sodium proton antiporter  HNA is 11 | Sodium [cytosol] + H+ [extracellular space] → H+ [cytosol] + Sodium [extracellular space] | several | - | WP_031527180.1 or WP_031529335.1 or WP_035333691.1 or WP_051663979.1 | -
Ammonia reversible transport | Ammonium [extracellular space] ⇌ Ammonium [cytosol] | several | - | WP_031527070.1 (can also be spontaneous) | -
NMN permease | NMN [extracellular space] → NMN [cytosol] | several | - | WP_035333480.1 | -
O2 transport  diffusion | O2 [extracellular space] ⇌ O2 [cytosol] | several | - | none (spontaneous) | -
Phosphate reversible transport via symport | H+ [extracellular space] + Phosphate [extracellular space] ⇌ H+ [cytosol] + Phosphate [cytosol] | several | - | WP_031526165.1 | -
Pantothenate sodium symporter | Sodium [extracellular space] + (R)-Pantothenate [extracellular space] ⇌ Sodium [cytosol] + (R)-Pantothenate [cytosol] | several | - | WP_031529018.1 | -
L proline reversible transport via proton symport | H+ [extracellular space] + L-Proline [extracellular space] ⇌ H+ [cytosol] + L-Proline [cytosol] | several | - | WP_031526609.1 or WP_031528268.1 or WP_031529018.1 or WP_035333014.1 | -
Na+/Proline-L symporter | Sodium [extracellular space] + L-Proline [extracellular space] → Sodium [cytosol] + L-Proline [cytosol] | several | - | WP_031528219.1 | -
Putrescine/ornithine antiporter | Ornithine [cytosol] + Putrescine [extracellular space] ⇌ Putrescine [cytosol] + Ornithine [extracellular space] | several | - | WP_084165870.1 | -
Pyruvate transport in via proton symport | H+ [extracellular space] + Pyruvate [extracellular space] ⇌ H+ [cytosol] + Pyruvate [cytosol] | several | - | WP_031530555.1 | -
Spermidine transport out via proton antiport | Spermidine [cytosol] + H+ [extracellular space] → H+ [cytosol] + Spermidine [extracellular space] | several | - | WP_031528898.1 | -
Succinate transport via proton symport (2 H) | 2 H+ [extracellular space] + Succinate [extracellular space] → 2 H+ [cytosol] + Succinate [cytosol] | several | - | WP_031525746.1 | -
Succinate transport via proton symport | H+ [extracellular space] + Succinate [extracellular space] ⇌ H+ [cytosol] + Succinate [cytosol] | several | - | WP_031528504.1 | -
Thiamine transport in via proton symport | H+ [extracellular space] + Thiamin [extracellular space] → H+ [cytosol] + Thiamin [cytosol] | several | - | - | -
Urea transport via facilitate diffusion | Urea [extracellular space] ⇌ Urea [cytosol] | several | - | WP_031528512.1 | -
Uridine transport in via proton symport | H+ [extracellular space] + Uridine [extracellular space] → H+ [cytosol] + Uridine [cytosol] | several | - | WP_031529402.1 | -
Xanthosine transport in via proton symport | H+ [extracellular space] + Xanthosine [extracellular space] ⇌ H+ [cytosol] + Xanthosine [cytosol] | several | - | - | -

Genes: WP_031526191.1, WP_031526609.1, WP_031527413.1, WP_031528426.1, WP_031525746.1, WP_031530258.1, WP_031529402.1, WP_031529160.1, WP_031527050.1, WP_031528512.1, WP_031530541.1, WP_031527872.1, WP_031526709.1, WP_031527416.1, WP_031530555.1, WP_031527180.1, WP_031529335.1, WP_035333691.1, WP_051663979.1, WP_031527070.1, WP_035333480.1, WP_031526165.1, WP_031529018.1, WP_031528268.1, WP_035333014.1, WP_031528219.1, WP_084165870.1, WP_031528898.1, WP_031528504.1

Subsystem: Transport, extracellular